A KEGG organism pathway
Organism: Paracoccus alcaliphilus (Prokaryotes > Bacteria > Alphaproteobacteria > Paracoccus)
Genes are placed on KEGG's reference pathway by orthology. The organism may not use every step.

[Reaction sequence 1 (genes listed for only part of it)]
1. L-Glutamate => 4-Aminobutanoate. Reaction R00261. No gene is listed for this step.
2. 4-Aminobutanoate <=> Succinate semialdehyde. 4-Aminobutanoate + 2-Oxoglutarate <=> Succinate semialdehyde + L-Glutamate (R01648, EC 2.6.1.19). Catalysed by 4-aminobutyrate aminotransferase: JHW40_05490.
3. Succinate semialdehyde => Succinate. Succinate semialdehyde + NAD+ + H2O <=> Succinate + NADH + H+ (R00713, EC 1.2.1.16). Catalysed by succinate-semialdehyde dehydrogenase / glutarate-semialdehyde dehydrogenase: JHW40_00155, JHW40_08690, JHW40_18470. Alternatively: Succinate semialdehyde + NADP+ + H2O <=> Succinate + NADPH + H+ (R00714, EC 1.2.1.16, 1.2.1.79). Catalysed by succinate-semialdehyde dehydrogenase / glutarate-semialdehyde dehydrogenase: JHW40_00155, JHW40_08690, JHW40_18470.

[Further reactions]
- L-Glutamate <=> Ammonia + 2-Oxoglutarate. L-Glutamate + NAD+ + H2O <=> 2-Oxoglutarate + Ammonia + NADH + H+ (R00243, EC 1.4.1.3). Catalysed by glutamate dehydrogenase (NAD(P)+): JHW40_15850.
- L-Glutamate <=> Ammonia + 2-Oxoglutarate. L-Glutamate + NADP+ + H2O <=> 2-Oxoglutarate + Ammonia + NADPH + H+ (R00248, EC 1.4.1.13, 1.4.1.3, 1.4.1.4). Catalysed by glutamate dehydrogenase (NAD(P)+): JHW40_15850; glutamate dehydrogenase (NADP+): gdhA (JHW40_12225); glutamate synthase (NADPH) large chain: gltB (JHW40_05000); glutamate synthase (NADPH) small chain: JHW40_05010.
- L-Glutamine + 2-Oxoglutarate => L-Glutamate. 2 L-Glutamate + NADP+ <=> L-Glutamine + 2-Oxoglutarate + NADPH + H+ (R00114, EC 1.4.1.13). Catalysed by glutamate synthase (NADPH) large chain: gltB; glutamate synthase (NADPH) small chain: JHW40_05010.
- L-Glutamate => L-Glutamine. ATP + L-Glutamate + Ammonia <=> ADP + Orthophosphate + L-Glutamine (R00253, EC 6.3.1.2). Catalysed by glutamine synthetase: JHW40_00950, JHW40_11250, glnA (JHW40_15765), glnT (JHW40_18670), JHW40_19420.
- L-Glutamine => Ammonia + L-Glutamate. L-Glutamine + H2O <=> L-Glutamate + Ammonia (R00256, EC 3.5.1.2, 6.3.5.5). Catalysed by carbamoyl-phosphate synthase large subunit: carB (JHW40_05530); carbamoyl-phosphate synthase small subunit: carA (JHW40_07605); phosphoribosylformylglycinamidine synthase subunit PurQ / glutaminase: purQ (JHW40_15660).
- L-Glutamine => Carbamoyl phosphate. 2 ATP + L-Glutamine + HCO3- + H2O <=> 2 ADP + Orthophosphate + L-Glutamate + Carbamoyl phosphate (R00575, EC 6.3.5.5). Catalysed by carbamoyl-phosphate synthase large subunit: carB; carbamoyl-phosphate synthase small subunit: carA.
- L-Glutamine => D-Glucosamine 6-phosphate. L-Glutamine + D-Fructose 6-phosphate <=> L-Glutamate + D-Glucosamine 6-phosphate (R00768, EC 2.6.1.16). Catalysed by glutamine---fructose-6-phosphate transaminase (isomerizing): glmS (JHW40_06765).
- L-Glutamine => 5-Phosphoribosylamine. 5-Phosphoribosylamine + Diphosphate + L-Glutamate <=> L-Glutamine + 5-Phospho-alpha-D-ribose 1-diphosphate + H2O (R01072, EC 2.4.2.14). Catalysed by amidophosphoribosyltransferase: JHW40_11695.
- (S)-1-Pyrroline-5-carboxylate <=> L-Glutamate. (S)-1-Pyrroline-5-carboxylate + NAD+ + 2 H2O <=> L-Glutamate + NADH + H+ (R00707, EC 1.2.1.88). Catalysed by RHH-type transcriptional regulator, proline utilization regulon repressor / proline dehydrogenase / delta 1-pyrroline-5-carboxylate dehydrogenase: putA (JHW40_14145).
- (S)-1-Pyrroline-5-carboxylate <=> L-Glutamate. (S)-1-Pyrroline-5-carboxylate + NADP+ + 2 H2O <=> L-Glutamate + NADPH + H+ (R00708, EC 1.2.1.88). Catalysed by RHH-type transcriptional regulator, proline utilization regulon repressor / proline dehydrogenase / delta 1-pyrroline-5-carboxylate dehydrogenase: putA.
- Pyruvate => L-Alanine. L-Alanine + NAD+ + H2O <=> Pyruvate + Ammonia + NADH + H+ (R00396, EC 1.4.1.1). Catalysed by alanine dehydrogenase: ald (JHW40_00210).
- L-Alanine => Pyruvate. L-Alanine + Glyoxylate <=> Pyruvate + Glycine (R00369, EC 2.6.1.44). Catalysed by alanine-glyoxylate transaminase / serine-glyoxylate transaminase / serine-pyruvate transaminase: JHW40_15345.
- L-Aspartate <=> Oxaloacetate. L-Aspartate + 2-Oxoglutarate <=> Oxaloacetate + L-Glutamate (R00355, EC 2.6.1.1). Catalysed by aspartate aminotransferase: JHW40_09140; aspartate aminotransferase: JHW40_00135.
- L-Aspartate => Oxaloacetate. L-Aspartate + H2O + Oxygen <=> Oxaloacetate + Ammonia + Hydrogen peroxide (R00357, EC 1.4.3.16). Catalysed by L-aspartate oxidase: JHW40_19840.
- L-Asparagine => L-Aspartate. L-Asparagine + H2O <=> L-Aspartate + Ammonia (R00485, EC 3.5.1.1). Catalysed by L-asparaginase: JHW40_04850.
- L-Aspartate <=> D-Aspartate (R00491, EC 5.1.1.13). Catalysed by aspartate racemase: JHW40_23595.
- L-Aspartate => N6-(1,2-Dicarboxyethyl)-AMP. GTP + IMP + L-Aspartate <=> GDP + Orthophosphate + N6-(1,2-Dicarboxyethyl)-AMP (R01135, EC 6.3.4.4). Catalysed by adenylosuccinate synthase: JHW40_16960.
- N6-(1,2-Dicarboxyethyl)-AMP => Fumarate. N6-(1,2-Dicarboxyethyl)-AMP <=> Fumarate + AMP (R01083, EC 4.3.2.2). Catalysed by adenylosuccinate lyase: JHW40_15710.
- L-Aspartate => N-Carbamoyl-L-aspartate. Carbamoyl phosphate + L-Aspartate <=> Orthophosphate + N-Carbamoyl-L-aspartate (R01397, EC 2.1.3.2). Catalysed by aspartate carbamoyltransferase catalytic subunit: JHW40_18135.
- L-Aspartate => N-(L-Arginino)succinate. ATP + L-Citrulline + L-Aspartate <=> AMP + Diphosphate + N-(L-Arginino)succinate (R01954, EC 6.3.4.5). Catalysed by argininosuccinate synthase: JHW40_13975.
- N-(L-Arginino)succinate => Fumarate. N-(L-Arginino)succinate <=> Fumarate + L-Arginine (R01086, EC 4.3.2.1). Catalysed by argininosuccinate lyase: argH (JHW40_06210), JHW40_20065.

[Compounds on the reference map, across all species]
Ammonia; Pyruvate; L-Glutamate; 2-Oxoglutarate; Oxaloacetate; L-Alanine; Succinate; L-Aspartate; L-Glutamine; Fumarate; L-Asparagine; Citrate; Carbamoyl phosphate; Succinate semialdehyde; 4-Aminobutanoate; D-Glucosamine 6-phosphate; D-Aspartate; N-Carbamoyl-L-aspartate; 2-Oxoglutaramate; N-Acetyl-L-aspartate; 2-Oxosuccinamate; 5-Phosphoribosylamine; N-(L-Arginino)succinate; N6-(1,2-Dicarboxyethyl)-AMP; (S)-1-Pyrroline-5-carboxylate; N-Acetylaspartylglutamate; beta-Citryl-L-glutamate; N-Acetylaspartylglutamylglutamate

This pathway is Alanine, aspartate and glutamate metabolism - Paracoccus alcaliphilus.
KEGG pathway palp00250
Class: Metabolism > Amino acid metabolism

[Related pathways]
- Glycolysis / Gluconeogenesis; Citrate cycle (TCA cycle); Arginine biosynthesis; Purine metabolism; Pyrimidine metabolism; Glycine, serine and threonine metabolism; Monobactam biosynthesis; Lysine biosynthesis; Arginine and proline metabolism; Histidine metabolism; beta-Alanine metabolism; Cyanoamino acid metabolism; D-Amino acid metabolism; Glutathione metabolism; Amino sugar and nucleotide sugar metabolism; Pyruvate metabolism; Glyoxylate and dicarboxylate metabolism; Butanoate metabolism; C5-Branched dibasic acid metabolism; Nicotinate and nicotinamide metabolism; Pantothenate and CoA biosynthesis; Porphyrin metabolism; Nitrogen metabolism
